Regulon: Migut.J00247 targets
Species: Mimulus guttatus
Database: PlantRegMap
Method: promoter motif matches that lie in conserved elements or pass the FunTFBS conservation filter

Targets with a functional binding site (FunTFBS) (5):
Migut.E00595, Migut.D00848, Migut.F01015, Migut.N00338, Migut.C00552

Targets with a motif in a conserved element (36):
Migut.A00478, Migut.B00056, Migut.B00274, Migut.B01591, Migut.C00446, Migut.C01030, Migut.C01082, Migut.D01354, Migut.D01427, Migut.D01888, Migut.D02478, Migut.E00592, Migut.E00657, Migut.F00105, Migut.H00447, Migut.H00624, Migut.H00785, Migut.H01073, Migut.H01754, Migut.H02502, Migut.I00980, Migut.J00029, Migut.J01457, Migut.J01745, Migut.K00354,
Migut.L00633, Migut.L01548, Migut.M00027, Migut.M00140, Migut.M01919, Migut.N01637, Migut.N01757, Migut.N02001, Migut.N03265, Migut.O00095, Migut.O00215
